phosphatidylcholine biosynthesis II

Organism: Amborella trichopoda
Source: AmborellaCyc enzyme list, placed on PMN pathways by enzyme name (computationally predicted pathway/genome database)

Reactions in order:
1. S-adenosyl-L-methionine + O-phosphoethanolamine => H+ + S-adenosyl-L-homocysteine + N-methylethanolamine phosphate (EC 2.1.1.103; 2.1.1.103-RXN)
   enzyme: phosphoethanolamine N-methyltransferase, encoded by V1.0_SCAFFOLD00038.10, V1.0_SCAFFOLD00007.282, V1.0_SCAFFOLD00174.18
2. S-adenosyl-L-methionine + N-methylethanolamine phosphate => H+ + N-dimethylethanolamine phosphate + S-adenosyl-L-homocysteine (EC 2.1.1.103; RXN-5642)
   no enzyme is linked to this step in the database
3. S-adenosyl-L-methionine + N-dimethylethanolamine phosphate => H+ + phosphocholine + S-adenosyl-L-homocysteine (EC 2.1.1.103; RXN-5643)
   no enzyme is linked to this step in the database
4. H+ + phosphocholine + CTP => CDP-choline + diphosphate (EC 2.7.7.15; 2.7.7.15-RXN)
   enzyme: CTP:phosphocholine cytidylyltransferase, encoded by V1.0_SCAFFOLD00048.88
5. a 1,2-diacyl-sn-glycerol + CDP-choline => a phosphatidylcholine + CMP + H+ (EC 2.7.8.2; RXN-5781)
   enzyme: diacylglycerol cholinephosphotransferase, encoded by V1.0_SCAFFOLD00019.94, V1.0_SCAFFOLD00006.249

Genes (6): V1.0_SCAFFOLD00038.10, V1.0_SCAFFOLD00007.282, V1.0_SCAFFOLD00174.18, V1.0_SCAFFOLD00048.88, V1.0_SCAFFOLD00019.94, V1.0_SCAFFOLD00006.249

Identifier: PWY4FS-2
Pathway class: Phosphatidylcholine Biosynthesis
Evidence in the reference record: experimental
References: PMID 11115895, 16666464, 16666397, 7998981

Summary (from the reference record of this pathway):
Phosphatidylcholine is one of the major constituents of membrane phospholipids (see superpathway of phospholipid biosynthesis II (plants)). The phosphatidylcholine biosynthetic pathways vary among different organisms. There are at least four alternative routes have been reported in plants. Two additional routes were reported in animals[PMID 438165] and bacteria[PMID 10858449]. 1) The Kennedy pathway (phosphatidylcholine biosynthesis I) depends on choline kinase and on the availability of choline. 2) The second pathway (depicted here) depends on three consecutive N-methylation steps that are carried out on phospho-bases, phosphoethanolamine, phospho-N-methylethanolamine, and phospho-N-dimethylethanolamine. 3) The third pathway (phosphatidylcholine biosynthesis III) depends on an initial N-methylation with phospho-base phosphoethanolamine, and followed by two downstream N-methylations on phosphatidyl-bases, phosphatidyl-N-methylethanolamine and phosphatidyl-N-dimethylethanolamine. In plants, phosphatidyl-N-methylethanolamine is believed to be derived from CDP-methylethanolamine, whereas in animals, it is a direct methylation product from phosphatidylethanolamine[PMID 438165]. 4) The forth pathway (phosphatidylcholine biosynthesis IV) depends on two N-methylations with phospho-base phosphoethanolamine and phospho-N-methylethanolamine, followed by a downstream N-methylation on phosphatidyl-base phosphatidyl-N-dimethylethanolamine. Radio tracer experiments with crude cell extracts suggested such a pathway in Lemna and carrot[PMID 16666464], but not in soybean. An Arabidopsis gene (AtNMT1) was isolated through functional complementation of a yeast mutant deficient in phosphatidylcholine. Assay of the AtNMT1 recombinant enzyme indicated that it catalyzes three sequential methylations of phosphoethanolamine to form phosphocholine[PMID 11115895].
